Glutathione metabolism in Micromonospora inyonensis

Class: Sulfur metabolism. Proteins placed by automatic annotation (unreviewed entries).

Member: glutathione gamma-glutamate hydrolase (EC 3.4.19.13); gamma-glutamyltransferase (EC 2.3.2.2). Genes: GA0074694_5945 (A0A1C6SP75)
  an S-substituted glutathione + H2O = an S-substituted L-cysteinylglycine + L-glutamate [RHEA:59468]
  glutathione + H2O = L-cysteinylglycine + L-glutamate [RHEA:28807]
  an N-terminal (5-L-glutamyl)-[peptide] + an alpha-amino acid = 5-L-glutamyl amino acid + an N-terminal L-alpha-aminoacyl-[peptide] [RHEA:23904]
